Lipoprotein biosynthesis (signal peptide cleavage) in Paraglaciecola psychrophila 170

Class: Protein modification. Proteins placed by automatic annotation (unreviewed entries).

Other members. Genes: lspA (C427_1327, K7ACS2), lspA (C427_1677, K7AZY9)
